# Legionella spiritensis NCTC11990

Carbohydrate-active enzymes of this genome, by CAZy family (locus or protein name [GenBank protein]).
Taxonomy ID: 452
Lineage: cellular organisms; Bacteria; Pseudomonadati; Pseudomonadota; Gammaproteobacteria; Legionellales; Legionellaceae; Legionella
Glycoside Hydrolases (GH) in 21 proteins; GlycosylTransferases (GT) in 16 proteins; Carbohydrate Esterases (CE) in 3 proteins; Carbohydrate-Binding Modules (CBM) in 4 proteins

GH3
  SAMEA4412668_01178 (BglX) [SNV35232.1]
  SAMEA4412668_00620 (YbbD) [SNV31597.1]
GH5
  SAMEA4412668_02616 (EgL) [SNV46619.1]
GH15
  SAMEA4412668_01947 [SNV40948.1]
GH17
  SAMEA4412668_02051 [SNV42768.1]
GH18
  SAMEA4412668_01375 (ChiA) [SNV36523.1]
GH23
  SAMEA4412668_01062 (SlT) [SNV34496.1]
GH23+CBM50+CBM50+CBM50
  SAMEA4412668_01271 (MltD) [SNV35807.1]
GH37
  SAMEA4412668_02313 (TreF) [SNV44746.1]
GH64
  SAMEA4412668_01541 [SNV37675.1]
GH73
  SAMEA4412668_01225 (FlgJ) [SNV35587.1]
GH102
  SAMEA4412668_00262 (Mlta_1) [SNV29735.1]
  SAMEA4412668_01835 (Mlta_2) [SNV39594.1]
GH103
  SAMEA4412668_02097 (Mltb_2) [SNV43433.1]
  SAMEA4412668_00054 (Mltb_1) [SNV28109.1]
GH166+CE21
  SAMEA4412668_01724 [SNV38925.1]
GHnc
  SAMEA4412668_02804 [SNV47842.1]
  SAMEA4412668_02805 [SNV47847.1]
  SAMEA4412668_01413 [SNV36818.1]
  SAMEA4412668_02340 [SNV44921.1]
  SAMEA4412668_01593 [SNV38009.1]
GT2
  SAMEA4412668_01276 [SNV35831.1]
  SAMEA4412668_01983 (Arnc_2) [SNV41214.1]
  SAMEA4412668_01824 (Arnc_1) [SNV39526.1]
GT4
  SAMEA4412668_00993 (MfpsA) [SNV34026.1]
  SAMEA4412668_01116 [SNV34883.1]
  SAMEA4412668_01729 (MshA) [SNV38949.1]
GT9
  SAMEA4412668_02551 (RfaQ) [SNV46186.1]
GT19
  SAMEA4412668_01507 (LpxB) [SNV37418.1]
GT28
  SAMEA4412668_01780 (MurG) [SNV39260.1]
GT30
  SAMEA4412668_02221 (WaaA) [SNV44179.1]
GT51
  SAMEA4412668_01973 (MrcA) [SNV41142.1]
  SAMEA4412668_02929 (PbpC) [SNV48410.1]
GT83
  SAMEA4412668_01981 [SNV41198.1]
GT119
  SAMEA4412668_01510 (MrdB) [SNV37439.1]
  SAMEA4412668_02766 (FtsW) [SNV47562.1]
GT121
  SAMEA4412668_02930 [SNV48414.1]
CE4
  SAMEA4412668_00529 (Cda1) [SNV31086.1]
CE11
  SAMEA4412668_02759 (LpxC) [SNV47522.1]
CBM50
  SAMEA4412668_02555 (AmiB) [SNV46205.1]
  SAMEA4412668_02749 [SNV47473.1]
  SAMEA4412668_01262 (NlpD) [SNV35768.1]